One subsystem of Gut microbiome atlas model msp_1082, a genome-scale metabolic model of unclassified Clostridiales 1 (metagenomic species pangenome msp_1082): 5 reactions.
The model file names no subsystems; reactions are grouped by the subsystem or pathway that their identifiers have in BiGG, VMH, KEGG or MetaCyc, so a group may be only a fragment of its pathway.

- H2O + Chloroacetic acid <=> H+ + Cl- + Glycolate in the cytosol. Chloroacetic acid halidohydrolase (EC 3.8.1.2, 3.8.1.3), no gene assigned.
- H2O + 1,3,4,6-Tetrachloro-1,4-cyclohexadiene <=> H+ + Cl- + 2,4,5-Trichloro-2,5-cyclohexadiene-1-ol in the cytosol. 1,3,4,6-Tetrachloro-1,4-cyclohexadiene chlorohydrolase (EC 3.8.1.5), no gene assigned.
- H2O + 2,4,5-Trichloro-2,5-cyclohexadiene-1-ol <=> H+ + Cl- + 2,5-Dichloro-2,5-cyclohexadiene-1,4-diol in the cytosol. rxn03671 (EC 3.8.1.5), no gene assigned.
- H2O + beta-BHC <=> H+ + Cl- + beta-2,3,4,5,6-Pentachlorocyclohexanol in the cytosol. beta-hexachlorocyclohexane halidohydrolase (EC 3.8.1.5), no gene assigned.
- H2O + beta-2,3,4,5,6-Pentachlorocyclohexanol <=> H+ + Cl- + beta-2,3,5,6-Tetrachloro-1,4-cyclohexanediol in the cytosol. beta-2,3,4,5,6-Pentachlorocyclohexanol halidohydrolase (EC 3.8.1.5), no gene assigned.

Subsystem: Chlorocyclohexane and chlorobenzene degradation